Protein homeostasis > proteolysis > metallopeptidase activities > FtsH endopeptidase activities > FtsH mitochondrial protease complexes > FtsH3/10 matrix-AAA protease heterodimers > component prohibitin
Aegilops tauschii, MapMan bin assignment (PLAZA 5.0)

Identifier: 19.4.5.8.1.2.2
Parent bin: Protein homeostasis > proteolysis > metallopeptidase activities > FtsH endopeptidase activities > FtsH mitochondrial protease complexes > FtsH3/10 matrix-AAA protease heterodimers

Genes assigned to this bin (3):
- AET6Gv20525200
- AET2Gv20739200
- AET6Gv20632700
